Cell wall organisation > hemicellulose > heteromannan > biosynthesis > mannan synthase activities
Salvia bowleyana, MapMan bin assignment (PLAZA 5.0)

Identifier: 21.2.3.1.1
Parent bin: Cell wall organisation > hemicellulose > heteromannan > biosynthesis
Child terms with annotated genes: Cell wall organisation > hemicellulose > heteromannan > biosynthesis > mannan synthase activities > mannan synthase (CSLA) (5); Cell wall organisation > hemicellulose > heteromannan > biosynthesis > mannan synthase activities > mannan synthase (CSLD) (5)

Cell wall organisation > hemicellulose > heteromannan > biosynthesis > mannan synthase activities > mannan synthase (CSLA) (5):
SalBow3G1205, SalBow3G1601, SalBow3G2085, SalBow3G3052, SalBow6G0832

Cell wall organisation > hemicellulose > heteromannan > biosynthesis > mannan synthase activities > mannan synthase (CSLD) (5):
- SalBow1G0471
- SalBow2G1903
- SalBow4G0728
- SalBow4G1757
- SalBow8G5118
